Organism: Miscanthus sinensis
Source: MapMan bin assignment (PLAZA 5.0)

Genes assigned to this bin (21):
Misin06G232100, Misin02G467900, Misin05G254300, Misin04G138500, Misin12G034900, Misin02G445200, Misin02G445300, Misin01G223800, Misin18G034600, Misin01G474900, Misin01G449300, Misin04G138400, Misin02G214600, Misin04G138300, Misin11G245600, Misin02G445400, MisinT249400, Misin13G097300, Misin07G320000, Misin12G253100, Misin19G032000

MapMan bin: Solute transport > carrier-mediated transport > APC superfamily > SulP family > sulfate transporter (SULTR)
Identifier: 24.2.3.1.1
Parent bin: Solute transport > carrier-mediated transport > APC superfamily > SulP family
